Organism: Miscanthus sinensis
Source: MapMan bin assignment (PLAZA 5.0)

Subgroup 1 (2):
Misin19G221600, Misin18G218900

Subgroup 2 (10):
Misin03G302500 Misin06G293900 Misin02G305300 Misin17G041300 Misin06G293700 MisinT351500 Misin16G185400 Misin06G287500 Misin17G160400 Misin01G316100

Subgroup 3 (70):
Misin09G109900, Misin16G180800, Misin06G347900, Misin12G141400, Misin03G326400, Misin15G167900, Misin11G080000, Misin11G135000, Misin08G302100, Misin02G240900, Misin16G069800, Misin05G329500, Misin13G130400, Misin07G112600, Misin04G324300, Misin06G276300, Misin07G011500, Misin06G200200, Misin06G325700, Misin04G383300, Misin01G219700, Misin02G440000, Misin13G190700, Misin01G136800, MisinT211600,
Misin17G074100, MisinT415700, Misin06G114000, MisinT534300, Misin05G352800, Misin05G305100, Misin03G208600, Misin19G228300, Misin01G317600, Misin06G295500, Misin01G492900, Misin17G198200, Misin10G102100, Misin17G182500, Misin05G308000, MisinT418100, Misin05G285800, Misin05G227700, Misin16G196500, Misin07G154200, Misin16G145500, Misin08G008300, Misin02G138900, Misin03G123700, Misin18G259100,
Misin02G210100, Misin11G101200, Misin02G306400, Misin07G143300, MisinT304200, Misin01G426900, Misin12G082200, Misin04G136500, Misin18G055900, Misin17G146800, Misin12G266800, Misin19G056300, Misin06G298700, Misin16G205500, Misin07G473200, Misin05G131200, Misin17G208600, Misin14G147600, Misin13G074500, Misin08G112000

Subgroup 4 (11):
Misin09G085300, Misin09G193300, Misin10G069500, Misin10G169700, Misin14G016300, Misin14G118400, Misin15G032600, Misin15G140600, Misin18G057900, MisinT039800, MisinT244600

MapMan bin: Protein homeostasis > ubiquitin-proteasome system > ubiquitin-fold protein conjugation > Cullin-based ubiquitylation complexes > SKP1-CUL1-FBX (SCF) E3 ubiquitin ligase complexes > F-BOX substrate adaptor activities
Identifier: 19.2.2.8.1.4
Parent bin: Protein homeostasis > ubiquitin-proteasome system > ubiquitin-fold protein conjugation > Cullin-based ubiquitylation complexes > SKP1-CUL1-FBX (SCF) E3 ubiquitin ligase complexes
Child terms with annotated genes: Protein homeostasis > ubiquitin-proteasome system > ubiquitin-fold protein conjugation > Cullin-based ubiquitylation complexes > SKP1-CUL1-FBX (SCF) E3 ubiquitin ligase complexes > F-BOX substrate adaptor activities > substrate adaptor (UFO) (2); Protein homeostasis > ubiquitin-proteasome system > ubiquitin-fold protein conjugation > Cullin-based ubiquitylation complexes > SKP1-CUL1-FBX (SCF) E3 ubiquitin ligase complexes > F-BOX substrate adaptor activities > substrate adaptor (EDL) (10); Protein homeostasis > ubiquitin-proteasome system > ubiquitin-fold protein conjugation > Cullin-based ubiquitylation complexes > SKP1-CUL1-FBX (SCF) E3 ubiquitin ligase complexes > F-BOX substrate adaptor activities > substrate adaptor (FBX) (70); Protein homeostasis > ubiquitin-proteasome system > ubiquitin-fold protein conjugation > Cullin-based ubiquitylation complexes > SKP1-CUL1-FBX (SCF) E3 ubiquitin ligase complexes > F-BOX substrate adaptor activities > substrate adaptor (RAE-like) (11)
